One subsystem of EMBL GEMs Belnapia rosea CGMCC 1 10758, a genome-scale metabolic model of Belnapia rosea CGMCC 1 10758: 11 reactions and 12 genes.
The model file names no subsystems; reactions are grouped by the subsystem or pathway that their identifiers have in BiGG, VMH, KEGG or MetaCyc, so a group may be only a fragment of its pathway.

reaction | equation | compartment | EC | gene rule | PMID
4 hydroxybenzoate NADPHoxygen oxidoreductase  3 hydroxylating | 4-Hydroxybenzoate + H+ + NADPH + O2 -> H2O + NADP+ + 3,4-Dihydroxybenzoate | cytosol | 1.14.13.33 | WP_090563498.1 | -
Protocatechuate 3 4 dioxygenase | O2 + 3,4-Dihydroxybenzoate -> 2 H+ + Cis,cis-Butadiene-1,2,4-tricarboxylate | cytosol | 1.13.11.3 | WP_090561625.1 and WP_090561627.1 | -
MUCCY kt | H+ + Cis,cis-Butadiene-1,2,4-tricarboxylate -> 4-Carboxymuconolactone | cytosol | 5.5.1.2 | WP_090568853.1 | -
4CMLCL kt | H+ + 4-Carboxymuconolactone -> CO2 + 5-Oxo-4,5-dihydrofuran-2-acetate | cytosol | 4.1.1.44 | WP_090569522.1 | -
Mucolactone isomerase | Mucolactone <-> 5-Oxo-4,5-dihydrofuran-2-acetate | cytosol | 5.3.3.4 | WP_090571368.1 | -
3-oxoadipate enol-lactone hydrolase | H2O + 5-Oxo-4,5-dihydrofuran-2-acetate -> H+ + 3-Oxoadipate | cytosol | 3.1.1.24 | WP_090561628.1 | -
3-oxoadipate CoA-transferase | Succinyl-CoA + 3-Oxoadipate -> 3-Oxoadipyl-CoA + Succinate | cytosol | 2.8.3.6 | (WP_043340922.1 and WP_090561149.1) or (WP_090561149.1 and WP_090561786.1) | -
Benzoate 1,2-dioxygenase | H+ + NADH + O2 + Benzoate -> NAD+ + Cis-1,2-Dihydroxycyclohexa-3,5-diene-1-carboxylate | cytosol | 1.14.12.10 | - | -
1,2-dihydrodihydroxybenzoate dehydrogenase | NAD+ + Cis-1,2-Dihydroxycyclohexa-3,5-diene-1-carboxylate -> CO2 + NADH + Catechol | cytosol | 1.3.1.25 | WP_090569513.1 | -
Catechol 1,2-dioxygenase; | O2 + Catechol -> 2 H+ + Cis,cis-Muconate | cytosol | 1.13.11.1 | WP_090561268.1 | -
Muconate cycloisomerase | H+ + Cis,cis-Muconate <-> Mucolactone | cytosol | 5.5.1.1 | - | -

Subsystem: Aromatic Compounds Degradation, B Ketoadipate pathway